Fatty acids biosynthesis in Iodobacter ciconiae H11R3

Genome GCF_003952345.1 (Betaproteobacteria); 15 of 15 orthologous groups present.

- AccA, Acetyl-CoA carboxylase alpha subunit (COG0825; EC 6.4.1.2): EJO50_RS05195 (WP_125972126.1, 322 aa)
- AccB, Biotin carboxyl carrier protein (COG0511): EJO50_RS01040 (WP_125971166.1, 153 aa)
- AccC, Biotin carboxylase (COG0439; EC 6.3.4.14): EJO50_RS01035 (WP_125971165.1, 458 aa)
- AccD, Acetyl-CoA carboxylase beta subunit (COG0777; EC 6.4.1.2): EJO50_RS06930 (WP_125972732.1, 288 aa)
- FabD, Malonyl CoA-acyl carrier protein transacylase (COG0331; EC 2.3.1.39): EJO50_RS15810 (WP_125975766.1, 308 aa)
- FabH, 3-oxoacyl-[acyl-carrier-protein] synthase III (COG0332; EC 2.3.1.41;EC 2.3.1.180): EJO50_RS15805 (WP_125975764.1, 318 aa)
- FabG, 3-oxoacyl-[acyl-carrier-protein] reductase (COG1028; EC 1.1.1.100): EJO50_RS02780 (WP_125971472.1, 252 aa), EJO50_RS03810 (WP_125971704.1, 246 aa), EJO50_RS06815 (WP_125972690.1, 244 aa), EJO50_RS07330 (WP_125972883.1, 243 aa), EJO50_RS07985 (WP_125973113.1, 259 aa), EJO50_RS10525 (WP_206434374.1, 327 aa), EJO50_RS15015 (WP_160794573.1, 249 aa), EJO50_RS15370 (WP_206434409.1, 243 aa), EJO50_RS15815 (WP_125975768.1, 247 aa)
- FabA, 3-hydroxymyristoyl/3-hydroxydecanoyl-[acyl carrier protein] dehydratase (COG0764; EC 4.2.1.59): EJO50_RS06380 (WP_206434465.1, 150 aa), EJO50_RS07270 (WP_125972859.1, 567 aa)
- FabI, Enoyl-[acyl-carrier-protein] reductase (COG0623; EC 1.3.1.9): EJO50_RS09770 (WP_125973736.1, 261 aa), EJO50_RS14900 (WP_125975462.1, 262 aa)
- FabB, 3-oxoacyl-[acyl-carrier-protein] synthase (COG0304; EC 2.3.1.41): EJO50_RS07320 (WP_125972879.1, 398 aa), EJO50_RS07335 (WP_125972885.1, 408 aa), EJO50_RS15825 (WP_125975772.1, 413 aa)
- PaaJ, Acetyl-CoA acetyltransferase (COG0183; EC 2.3.1.9): EJO50_RS03185 (WP_125971540.1, 393 aa), EJO50_RS08575 (WP_125973331.1, 401 aa), EJO50_RS09360 (WP_125973592.1, 393 aa)
- FadB, 3-hydroxyacyl-CoA dehydrogenase (COG1250; EC 1.1.1.35): EJO50_RS08580 (WP_125973333.1, 789 aa)
- CaiD, Enoyl-CoA hydratase/carnithine racemase (COG1024; EC 4.2.1.17;EC 4.2.1.149): EJO50_RS04525 (WP_125971881.1, 231 aa), EJO50_RS06895 (WP_125972718.1, 270 aa), EJO50_RS08580 (WP_125973333.1, 789 aa)
- CaiA, Acyl-CoA dehydrogenase (COG1960; EC 1.3.99.-): EJO50_RS08590 (WP_125973337.1, 849 aa)
- AcpP, Acyl carrier protein (COG0236): EJO50_RS05060 (WP_125972079.1, 87 aa), EJO50_RS07255 (WP_125972854.1, 87 aa), EJO50_RS07260 (WP_125972856.1, 85 aa), EJO50_RS15820 (WP_125975770.1, 79 aa)
